AGORA2 Lactobacillus kefiranofaciens ZW3: Pentose phosphate pathway
Organism: Lactobacillus kefiranofaciens ZW3
14 reactions and 12 genes.
Reactions are grouped by the subsystem they have in other AGORA2 strains.

1. Deoxyribokinase (DRBK), EC 2.7.1.15
   ATP + 2-deoxy-D-ribose -> 2-deoxy-D-ribose 5-phosphate(2-) + ADP + H+  (cytoplasm)
   Genes: WANG_RS05685
   Rhea 30874; KEGG R02750; MetaNetX MNXR97781

2. beta-D-Glucose-6-phosphateNADP+ 1-oxoreductase (G6PBDH), EC 1.1.1.49
   beta-D-glucose 6-phosphate + NADP+ <-> 6-phospho-D-glucono-1,5-lactone + H+ + NADPH  (cytoplasm)
   Genes: WANG_RS00605
   MetaNetX MNXR2456

3. 6-Phosphogluconolactonase (PGL), EC 3.1.1.31
   6-phospho-D-glucono-1,5-lactone + H2O -> 6-Phospho-D-gluconate + H+  (cytoplasm)
   Genes: WANG_RS05395
   Rhea 12559; KEGG R02035; MetaNetX MNXR102539

4. Phosphogluconate Dehydrogenase (GND), EC 1.1.1.351, 1.1.1.44
   6-Phospho-D-gluconate + NADP+ -> CO2 + NADPH + D-ribulose 5-phosphate(2-)  (cytoplasm)
   Genes: WANG_RS08060
   Rhea 10119; KEGG R01528; MetaNetX MNXR100389

5. Ribulose 5-Phosphate 3-Epimerase (RPE), EC 5.1.3.1
   D-ribulose 5-phosphate(2-) <-> D-xylulose 5-phosphate(2-)  (cytoplasm)
   Genes: WANG_RS02260
   KEGG R01529; MetaNetX MNXR104083

6. D-Xylulose 5-phosphate D-glyceraldehyde-3-phosphate-lyase (XU5PG3PL), EC 4.1.2.22
   phosphate + D-xylulose 5-phosphate(2-) -> Acetyl phosphate + Glyceraldehyde 3-phosphate + H2O  (cytoplasm)
   Genes: WANG_RS05635
   MetaNetX MNXR79509

7. Ribose-5-Phosphate Isomerase (RPI), EC 5.3.1.6
   alpha-D-Ribose 5-phosphate <-> D-ribulose 5-phosphate(2-)  (cytoplasm)
   Genes: WANG_RS08400 or WANG_RS05680
   MetaNetX MNXR104084

8. phosphogluconate dehydrogenase, NAD-dependent (GND2)
   6-Phospho-D-gluconate + NAD+ -> CO2 + NADH + D-ribulose 5-phosphate(2-)  (cytoplasm)
   Genes: WANG_RS08060
   MetaNetX MNXR22552

9. glucose 6-phosphate dehydrogenase (G6PDH2)
   D-Glucose 6-phosphate + NADP+ -> 6-phospho-D-glucono-1,5-lactone + H+ + NADPH  (cytoplasm)
   Genes: WANG_RS00605

10. gluconokinase (GNK), EC 2.7.1.12
   ATP + D-gluconate -> 6-Phospho-D-gluconate + ADP + H+  (cytoplasm)
   Genes: WANG_RS00270
   Rhea 19436; KEGG R01737; MetaNetX MNXR100390

11. ATPSedoheptulose 7-phosphate 1-phosphotransferase (PFK_3), EC 2.7.1.11
   ATP + Sedoheptulose 7-phosphate -> ADP + H+ + Sedoheptulose 1,7-bisphosphate  (cytoplasm)
   Genes: WANG_RS03910
   MetaNetX MNXR4174

12. Sedoheptulose 1,7-bisphosphate D-glyceraldehyde-3-phosphate-lyase (FBA3), EC 4.1.2.13
   Sedoheptulose 1,7-bisphosphate <-> Dihydroxyacetone phosphate + D-Erythrose 4-phosphate  (cytoplasm)
   Genes: WANG_RS01205
   MetaNetX MNXR2186

13. Ribokinase (RBK), EC 2.7.1.15
   ATP + D-ribose -> ADP + H+ + alpha-D-Ribose 5-phosphate  (cytoplasm)
   Genes: WANG_RS05685
   MetaNetX MNXR103431

14. Phosphoribosylpyrophosphate Synthetase (PRPPS), EC 2.7.6.1
   ATP + alpha-D-Ribose 5-phosphate <-> AMP + H+ + 5-Phospho-alpha-D-ribose 1-diphosphate  (cytoplasm)
   Genes: WANG_RS09165
   MetaNetX MNXR103215

Genes: WANG_RS05685, WANG_RS01205, WANG_RS00605, WANG_RS08060, WANG_RS00270, WANG_RS03910, WANG_RS05395, WANG_RS09165, WANG_RS02260, WANG_RS08400, WANG_RS05680, WANG_RS05635